Gut microbiome atlas model msp_1727: Sphingolipid metabolism
Organism: unclassified Alistipes (metagenomic species pangenome msp_1727)
6 reactions.
The model file names no subsystems; reactions are grouped by the subsystem or pathway that their identifiers have in BiGG, VMH, KEGG or MetaCyc, so a group may be only a fragment of its pathway.

reaction | equation | compartment | EC | gene rule | PMID
rxn02409: beta-D-Galactosyl-1,4-beta-D-glucosylceramide galactohydrolase | H2O + LacCer -> beta D-Galactose + Glucocerebroside | cytosol | 3.2.1.23 | - | -
rxn01089: D-Glucosyl-N-acylsphingosine glucohydrolase | H2O + Glucocerebroside -> D-Glucose + Ceramide | cytosol | 3.2.1.45 | - | -
rxn02821: Acylneuraminyl hydrolase | H2O + GM4 -> Neu5Ac + Cerebroside | cytosol | 3.2.1.18 | - | -
rxn06798: Sulfatide sulfohydrolase | H2O + Sulfatide -> Sulfate + H+ + Cerebroside | cytosol | 3.1.6.1, 3.1.6.8 | - | -
rxn11567: beta-D-Galactosyl-1,4-beta-D-glucosylceramide galactohydrolase | H2O + LacCer -> Galactose + Glucocerebroside | cytosol | 3.2.1.23 | - | -
rxn11587: Digalactosylceramide galactohydrolase | H2O + Digalactosylceramide -> Galactose + Cerebroside | cytosol | 3.2.1.22 | - | -